Organism: Amborella trichopoda
Source: MapMan bin assignment (PLAZA 5.0)

Genes assigned to this bin (1):
- ATR0564G334

MapMan bin: Chromatin organisation > post-translational histone modification > histone acetylation > NuA4 histone acetyltransferase complex > module shared with NuA4/SWR1 complexes > recruitment factor component SWC4
Identifier: 12.3.1.1.5.3
Parent bin: Chromatin organisation > post-translational histone modification > histone acetylation > NuA4 histone acetyltransferase complex > module shared with NuA4/SWR1 complexes
